MapMan bin: Enzyme classification > EC_1 oxidoreductases > EC_1.2 oxidoreductase acting on aldehyde or oxo group of donor
Species: Amborella trichopoda
Database: MapMan bin assignment (PLAZA 5.0)
Identifier: 50.1.2
Parent bin: Enzyme classification > EC_1 oxidoreductases

Genes assigned to this bin (7):
ATR1120G078, ATR0584G039, ATR0111G008, ATR0315G026, ATR0111G001, ATR0111G029, ATR0661G534
